Organism: Pythium oligandrum. Proteins placed by automatic annotation (unreviewed entries).

Sub-pathway: L-homoserine from L-aspartate
Step 1 of 3: aspartate kinase (EC 2.7.2.4). Genes: Poli38472_009981 (A0A8K1C9I8), Poli38472_012247 (A0A8K1CNY3), Poli38472_005169 (A0A8K1FHB9)
  L-aspartate + ATP = 4-phospho-L-aspartate + ADP [RHEA:23776]
Step 2 of 3: aspartate-semialdehyde dehydrogenase (EC 1.2.1.11). Genes: Poli38472_009289 (A0A8K1CKG7)
  L-aspartate 4-semialdehyde + phosphate + NADP(+) = 4-phospho-L-aspartate + NADPH + H(+) [RHEA:24284]
Step 3 of 3: homoserine dehydrogenase (EC 1.1.1.3). Genes: Poli38472_000593 (A0A8K1CCS5), Poli38472_014522 (A0A8K1CDU9)
  L-homoserine + NADP(+) = L-aspartate 4-semialdehyde + NADPH + H(+) [RHEA:15761]

Sub-pathway: L-methionine from L-homocysteine (MetH route)
Step 1 of 1: methionine synthase (EC 2.1.1.13). Genes: Poli38472_003125 (A0A8K1C6F4)
  (6S)-5-methyl-5,6,7,8-tetrahydrofolate + L-homocysteine = (6S)-5,6,7,8-tetrahydrofolate + L-methionine [RHEA:11172]

Not placed at a step:
Other members. Genes: Poli38472_000347 (A0A8K1CCI8)

Pathway: L-methionine biosynthesis via de novo pathway (amino-acid biosynthesis) in Pythium oligandrum.
